Organism: Avicennia marina
Source: MapMan bin assignment (PLAZA 5.0)

Genes assigned to this bin (1):
- MSTRG.2497

MapMan bin: Protein biosynthesis > ribosome biogenesis > rRNA biosynthesis > post-transcriptional rRNA modification > methylation > rRNA adenosine dimethylase (DIM1B)
Identifier: 17.1.1.2.1.2
Parent bin: Protein biosynthesis > ribosome biogenesis > rRNA biosynthesis > post-transcriptional rRNA modification > methylation
